1805475.3 (emmamglass/ProbioticsAndWomensHealth): Limonene and pinene degradation
Organism: Bacillus massilinigeriensis
9 reactions and 9 genes.
The model file names no subsystems; reactions are grouped by the subsystem or pathway that their identifiers have in BiGG, VMH, KEGG or MetaCyc, so a group may be only a fragment of its pathway.
Identifiers like lmoi:VV02_16325 are KEGG genes, often of other species, which seem to stand in for this genome's matching genes.

1. 4-isopropenyl-7-methyloxepan-2-one lactonohydrolase (rxn14136_c), EC 3.1.1.83
   (4S,7R)-4-Isopropenyl-7-methyl-2-oxo-oxepanone + H2O → (3S)-6-Hydroxy-3-isopropenyl-heptanoate + H+  (cytosol)
   Genes: lmoi:VV02_16325

2. limonene,NADPH:oxygen oxidoreductase (rxn16230_c), EC 1.14.13.107
   (+)-Limonene + NADPH + O2 + H+ → Limonene oxide + H2O + NADP  (cytosol)
   Genes: rha:RHA1_ro11046

3. (S)-limonene,NADH:oxygen oxidoreductase (rxn16222_c), EC 1.14.13.107
   Limonene + NADH + O2 + H+ → (4S)-Limonene-1,2-epoxide + H2O + NAD  (cytosol)
   Genes: rha:RHA1_ro11046

4. Limonene 1,2-Monooxygenase (rxn04264_c), EC 1.14.13.107
   NADH + O2 + H+ + (+)-Limonene → H2O + NAD + Limonene oxide  (cytosol)
   Genes: rha:RHA1_ro11046

5. (S)-limonene,NADPH:oxygen oxidoreductase (rxn16226_c), EC 1.14.13.107
   NADPH + O2 + H+ + Limonene → H2O + NADP + (4S)-Limonene-1,2-epoxide  (cytosol)
   Genes: rha:RHA1_ro11046

6. cis-2-Methyl-5-isopropylhexa-2,5-dienoyl-CoA hydro-lyase (rxn04274_c), EC 4.2.1.17
   cis-2-Methyl-5-isopropylhexa-2,5-dienoyl-CoA + H2O ⇌ 3-Hydroxy-2,6-dimethyl-5-methylene-heptanoyl-CoA  (cytosol)
   Genes: dor:Desor_2958 or kyr:CVV65_07790 or aul:DCC27_009780

7. trans-2-Methyl-5-isopropylhexa-2,5-dienoyl-CoA hydro-lyase (rxn04275_c), EC 4.2.1.17
   trans-2-Methyl-5-isopropylhexa-2,5-dienoyl-CoA + H2O ⇌ 3-Hydroxy-2,6-dimethyl-5-methylene-heptanoyl-CoA  (cytosol)
   Genes: dor:Desor_2958 or kyr:CVV65_07790 or aul:DCC27_009780

8. Perillyl-alcohol:NAD+ oxidoreductase (rxn02772_c), EC 1.1.1.144
   Perillyl alcohol + NAD ⇌ Perillaldehyde + NADH + H+  (cytosol)
   Genes: ag:AAC25032

9. Aldehyde:NAD+ oxidoreductase (rxn04234_c), EC 1.2.1.3
   Perillaldehyde + H2O + NAD ⇌ Perillic acid + NADH + 2 H+  (cytosol)
   Genes: prd:F7984_10235 or nmk:CHR53_13120 or bif:N288_12280